Glycine biosynthesis in Streptomyces actuosus

Class: Amino-acid biosynthesis. Proteins placed by automatic annotation (unreviewed entries).

Sub-pathway: glycine from L-serine
Step 1 of 1: glycine hydroxymethyltransferase (EC 2.1.2.1). Genes: glyA (DMT42_24050, A0A2U9P5L1), glyA (DMT42_26605, A0A2U9P7J3), glyA (DMT42_27225, A0A2U9P8T0)
  (6R)-5,10-methylene-5,6,7,8-tetrahydrofolate + glycine + H2O = (6S)-5,6,7,8-tetrahydrofolate + L-serine [RHEA:15481]
